Pathway: Biosynthesis of various plant secondary metabolites - Bacillus licheniformis ATCC 14580
KEGG pathway bli00999
Organism: Bacillus licheniformis ATCC 14580 (Prokaryotes > Bacteria > Bacilli > Bacillus)
Genes are placed on KEGG's reference pathway by orthology. The organism may not use every step.
Class: Metabolism > Biosynthesis of other secondary metabolites

## Reactions
- L-Methionine => S-Adenosyl-L-methionine. Orthophosphate + Diphosphate + S-Adenosyl-L-methionine <=> ATP + L-Methionine + H2O (R00177, EC 2.5.1.6). Catalysed by S-adenosylmethionine synthetase: metK (BL02632).
- cis-beta-D-Glucosyl-2-hydroxycinnamate => cis-2-Hydroxycinnamate. cis-beta-D-Glucosyl-2-hydroxycinnamate + H2O <=> cis-2-Hydroxycinnamate + D-Glucose (R04998, EC 3.2.1.21). Catalysed by beta-glucosidase: BL02680; beta-glucosidase: BL01920.
- 3-Dehydroshikimate => 3,5-Dehydroshikimate. 3-Dehydroshikimate + NADP+ <=> 3,5-Dehydroshikimate + NADPH + H+ (R12885, EC 1.1.1.25). Catalysed by shikimate dehydrogenase: aroD (BL02079).

## Compounds on the reference map, across all species
S-Adenosyl-L-methionine; Acetyl-CoA; Oxaloacetate; L-Aspartate; L-Methionine; Phosphoenolpyruvate; L-Tryptophan; L-Phenylalanine; L-Tyrosine; Malonyl-CoA; Anthranilate; Agmatine; p-Coumaroyl-CoA; Chorismate; Prephenate; Caffeoyl-CoA; Geranylgeranyl diphosphate; Feruloyl-CoA; trans-Cinnamate; trans,trans-Farnesyl diphosphate; Indole; Shikimate; Coniferyl alcohol; Squalene; Bergaptol; Xanthotoxol; (S)-2,3-Epoxysqualene; 1-O-Galloyl-beta-D-glucose; 3-(2-Hydroxyphenyl)propanoate; Gallate; Scopolin; Bergapten; Scopoletin; trans-2-Hydroxycinnamate; Xanthotoxin; Isopimpinellin; Dihydrocoumarin; 3-Dehydroshikimate; 5-Hydroxyxanthotoxin; Indoleglycerol phosphate; p-Coumaroylagmatine; Pentagalloylglucose; DIMBOA-glucoside; trans-beta-D-Glucosyl-2-hydroxycinnamate; Nicotianamine; (+)-Pinoresinol; cis-2-Hydroxycinnamate; cis-beta-D-Glucosyl-2-hydroxycinnamate; Coumarin; Zeaxanthin; Dronabinol; Cannabidiol; Gramine; Hordatine A; Hordatine B; Crocetin; Crocin; beta-Amyrin; Echinocystic acid; Ginsenoside Rg1; Quillaic acid; Angelicin; Esculetin; Fraxetin; Marmesin; Psoralen; Scoparone; Umbelliferone; Deoxypodophyllotoxin; Dihydroanhydropodorhizol; Lariciresinol; Matairesinol; Cannabidiolic acid; Podophyllotoxin; 3-Hydroxyindolin-2-one; Indolin-2-one; 2'-Deoxymugineic acid; 3''-Deamino-3''-oxonicotianamine; Mugineic acid; 3-Epihydroxymugineic acid; 3-Epihydroxy-2'-deoxymugineic acid; HBOA; DIBOA; DIBOA-glucoside; Picrocrocin; Safranal; Oleanolic acid; trans-Crocetin (beta-D-glucosyl) (beta-D-gentibiosyl) ester; TRIBOA-glucoside; Isoscopoletin; Osthenol; Demethylsuberosin; Secoisolariciresinol; Feruloylagmatine; (+)-Columbianetin; Crocetin dialdehyde; (3S)-3-Hydroxycyclocitral; Dammarenediol-II; beta-D-Glucosyl crocetin; Bis(beta-D-glucosyl) crocetin; beta-D-Gentiobiosyl crocetin; Cannabigerolate; 3,5,7-Trioxododecanoyl-CoA; 2,4-Dihydroxy-6-pentylbenzoate; (-)-Lariciresinol; (-)-Pinoresinol; (+)-Secoisolariciresinol; Ginsenoside Rb1; Protopanaxadiol; Protopanaxatriol; Ginsenoside Rd; Ginsenoside Rg3; Ginsenoside F2; Ginsenoside F1; beta-Citraurin; Bursehernin; (-)-5'-Demethylyatein; Pluviatolide; 6-Hydroxyferuloyl-CoA; 3-(Aminomethyl)indole; (1H-Indol-3-yl)-N-methylmethanamine; Delta9-Tetrahydrocannabinolate; Sideretin; 2,4-Dihydroxycinnamoyl-CoA; Ginsenoside C-K; (20S)-Ginsenoside Rh2; Ginsenoside Rh1; Bergamottin; Epoxybergamottin; 6',7'-Dihydroxybergamottin; 3,5-Dehydroshikimate; 5,8-Dihydroxypsoralen; 8-Hydroxybergapten; 6,7,8-Trihydroxycoumarin; Quillaic acid 3-O-beta-D-glucuronide; Quillaic acid 3-O-beta-D-galactosyl-1,2-beta-D-glucuronide; Quillaic acid 3-O-beta-D-xylosyl-1,3-(beta-D-galactosyl-1,2)-beta-D-glucuronide; Quillaic acid 3-O-alpha-L-rhamnosyl-1,3-(beta-D-galactosyl-1,2)-beta-D-glucuronide; Quillaic acid 3-O-beta-D-xylosyl-1,3-(beta-D-galactosyl-1,2)-beta-D-glucuronide-28-O-beta-D-fucoside; Quillaic acid 3-O-alpha-L-rhamnosyl-1,3-(beta-D-galactosyl-1,2)-beta-D-glucuronide-28-O-beta-D-fucoside; Quillaic acid 3-O-beta-D-xylosyl-1,3-(beta-D-galactosyl-1,2)-beta-D-glucuronide-28-O-alpha-L-rhamnosyl-1,2-beta-D-fucoside; Quillaic acid 3-O-alpha-L-rhamnosyl-1,3-(beta-D-galactosyl-1,2)-beta-D-glucuronide-28-O-alpha-L-rhamnosyl-1,2-beta-D-fucoside; Quillaic acid 3-O-beta-D-xylosyl-1,3-(beta-D-galactosyl-1,2)-beta-D-glucuronide-28-O-beta-D-xylosyl-1,4-alpha-L-rhamnosyl-1,2-beta-D-fucoside; Quillaic acid 3-O-alpha-L-rhamnosyl-1,3-(beta-D-galactosyl-1,2)-beta-D-glucuronide-28-O-beta-D-xylosyl-1,4-alpha-L-rhamnosyl-1,2-beta-D-fucoside; Quillaic acid 3-O-beta-D-xylosyl-1,3-(beta-D-galactosyl-1,2)-beta-D-glucuronide-28-O-beta-D-xylosyl-1,3-beta-D-xylosyl-1,4-alpha-L-rhamnosyl-1,2-beta-D-fucoside; Quillaic acid 3-O-alpha-L-rhamnosyl-1,3-(beta-D-galactosyl-1,2)-beta-D-glucuronide-28-O-beta-D-xylosyl-1,3-beta-D-xylosyl-1,4-alpha-L-rhamnosyl-1,2-beta-D-fucoside; Quillaic acid 3-O-beta-D-xylosyl-1,3-(beta-D-galactosyl-1,2)-beta-D-glucuronide-28-O-beta-D-apiosyl-1,3-beta-D-xylosyl-1,4-alpha-L-rhamnosyl-1,2-beta-D-fucoside; Quillaic acid 3-O-alpha-L-rhamnosyl-1,3-(beta-D-galactosyl-1,2)-beta-D-glucuronide-28-O-beta-D-apiosyl-1,3-beta-D-xylosyl-1,4-alpha-L-rhamnosyl-1,2-beta-D-fucoside; Quillaic acid 3-O-beta-D-xylosyl-1,3-(beta-D-galactosyl-1,2)-beta-D-glucuronide 28-O-beta-D-apiosyl-1,3-beta-D-xylosyl-1,4-(beta-D-glucosyl-1,3)-alpha-L-rhamnosyl-1,2-(alpha-L-rhamnosyl-1,3)-4-O-acetyl-beta-D-fucoside

## Related pathways
- Glycolysis / Gluconeogenesis; Citrate cycle (TCA cycle); Cysteine and methionine metabolism; Phenylalanine, tyrosine and tryptophan biosynthesis; Terpenoid backbone biosynthesis
